EMBL GEMs Nocardiopsis halotolerans DSM 44410: Nucleotide Salvage Pathway
Organism: Nocardiopsis halotolerans DSM 44410
103 reactions and 71 genes.
The model file names no subsystems; reactions are grouped by the subsystem or pathway that their identifiers have in BiGG, VMH, KEGG or MetaCyc, so a group may be only a fragment of its pathway.

- 2',3'-Cyclic UMP + H2O -> 3'-UMP + H+ in the periplasm. 2',3'-cyclic-nucleotide phosphodiesterase (UMP) (periplasm) (EC 3.1.4.16), encoded by WP_017568945.1.
- 3'-UMP + H2O -> Phosphate + Uridine in the periplasm. 3'-nucleotidase (UMP) (periplasm) (EC 3.1.3.6), encoded by WP_017568945.1.
- 2',3'-Cyclic CMP + H2O -> 3'-cmp + H+ in the periplasm. 2',3'-cyclic-nucleotide phosphodiesterase (CMP) (periplasm) (EC 3.1.4.16), encoded by WP_017568945.1.
- 3'-cmp + H2O -> Cytidine + Phosphate in the periplasm. 3'-nucleotidase (CMP) (periplasm) (EC 3.1.3.6), encoded by WP_017568945.1.
- 2',3'-Cyclic AMP + H2O -> 3'-AMP + H+ in the periplasm. 2',3'-cyclic-nucleotide phosphodiesterase (AMP) (periplasm) (EC 3.1.4.16), encoded by WP_017568945.1.
- 3'-AMP + H2O -> Adenosine + Phosphate in the periplasm. 3'-nucleotidase (AMP) (periplasm) (EC 3.1.3.6), encoded by WP_017568945.1.
- 2',3'-Cyclic GMP + H2O -> 3'-GMP + H+ in the periplasm. 2',3'-cyclic-nucleotide phosphodiesterase (GMP) (periplasm) (EC 3.1.4.16), encoded by WP_017568945.1.
- 3'-GMP + H2O -> Guanosine + Phosphate in the periplasm. 3'-nucleotidase (GMP) (periplasm) (EC 3.1.3.6), encoded by WP_017568945.1.
- AMP + ATP <-> 2 ADP in the cytosol. Adenylate kinase (EC 2.7.4.3), encoded by WP_026122948.1.
- AMP + GTP <-> ADP + GDP in the cytosol. Adentylate kinase (GTP) (EC 2.7.4.4), encoded by WP_026122948.1.
- ATP -> CAMP + Diphosphate in the cytosol. Adenylate cyclase (EC 4.6.1.1), encoded by WP_017570545.1 or WP_017573211.1 or WP_026123071.1.
- CAMP + H2O -> AMP + H+ in the cytosol. 3',5'-cyclic-nucleotide phosphodiesterase (EC 3.1.4.53), encoded by WP_017568920.1.
- ADPribose + H2O -> AMP + 2 H+ + Alpha-D-Ribose 5-phosphate in the cytosol. ADPribose diphosphatase (EC 3.6.1.13), encoded by WP_017569460.1 or WP_017570870.1 or WP_017571166.1 or WP_017571590.1 or WP_017572748.1 or WP_083922412.1.
- 2 ATP + H+ -> P1,P4-Bis(5'-adenosyl) tetraphosphate + Diphosphate in the cytosol. Ap4A synthetase (EC 2.7.7), encoded by WP_083922114.1.
- P1,P4-Bis(5'-adenosyl) tetraphosphate + H2O -> 2 ADP + 2 H+ in the cytosol. Ap4A hydrolase (EC 3.6.1.41), encoded by WP_017569040.1 or WP_026122604.1.
- ATP + H+ + H2O -> ITP + Ammonium in the cytosol. ATP amine hydrolysis (spontaneous) (EC 3.5.4.18), spontaneous (no gene).
- AMP + ITP <-> ADP + IDP in the cytosol. Adentylate kinase (ITP), encoded by WP_026122948.1.
- H2O + ITP -> H+ + IDP + Phosphate in the cytosol. Nucleoside-triphosphatase (ITP) (EC 3.6.1.5), encoded by WP_017570924.1.
- H2O + ITP -> H+ + IMP + Diphosphate in the cytosol. Nucleoside triphosphate pyrophosphorylase (itp) (EC 3.6.1.8), encoded by WP_017570802.1 or WP_017571873.1.
- Cytosine + H+ + H2O -> Ammonium + Uracil in the cytosol. Cytosine deaminase (EC 3.5.4.1), encoded by WP_017570286.1 or WP_026122478.1.
- Deoxyuridine + Phosphate <-> 2-Deoxy-D-ribose 1-phosphate + Uracil in the cytosol. Deoxyuridine phosphorylase (EC 2.4.2.4), no gene assigned.
- Deoxyadenosine + Phosphate <-> 2-Deoxy-D-ribose 1-phosphate + Adenine in the cytosol. Purine-nucleoside phosphorylase (Deoxyadenosine) (EC 2.4.2.1), encoded by WP_017572268.1.
- Deoxyguanosine + Phosphate <-> 2-Deoxy-D-ribose 1-phosphate + Guanine in the cytosol. Purine-nucleoside phosphorylase (Deoxyguanosine) (EC 2.4.2.4), encoded by WP_017572268.1.
- Deoxyinosine + Phosphate <-> 2-Deoxy-D-ribose 1-phosphate + Hypoxanthine in the cytosol. Purine-nucleoside phosphorylase (Deoxyinosine) (EC 2.4.2.4), encoded by WP_017572268.1.
- Phosphate + Thymidine <-> 2-Deoxy-D-ribose 1-phosphate + Thymine in the cytosol. Thymidine phosphorylase (EC 2.4.2.4), encoded by WP_017572281.1.
- H2O + Hypoxanthine + Nicotinamide adenine dinucleotide -> H+ + Nicotinamide adenine dinucleotide - reduced + Xanthine in the cytosol. Hypoxanthine dehydrogenase (EC 1.17.1.4), encoded by WP_017568834.1 or WP_017571992.1.
- Phosphate + Xanthosine <-> Alpha-D-Ribose 1-phosphate + Xanthine in the cytosol. Purine-nucleoside phosphorylase (Xanthosine) (EC 2.4.2.1), encoded by WP_017572268.1.
- Adenosine + Phosphate <-> Adenine + Alpha-D-Ribose 1-phosphate in the cytosol. Purine-nucleoside phosphorylase (Adenosine) (EC 2.4.2.1), encoded by WP_017572268.1.
- Adenine + 5-Phospho-alpha-D-ribose 1-diphosphate -> AMP + Diphosphate in the cytosol. Adenine phosphoribosyltransferase (EC 2.4.2.8), encoded by WP_017572013.1.
- Guanosine + Phosphate <-> Guanine + Alpha-D-Ribose 1-phosphate in the cytosol. Purine-nucleoside phosphorylase (Guanosine) (EC 2.4.2.15), encoded by WP_017572268.1.
- Guanine + H+ + H2O -> Ammonium + Xanthine in the cytosol. Guanine deaminase (EC 3.5.4.3), encoded by WP_017569622.1.
- H2O + Nicotinamide adenine dinucleotide + Xanthine -> H+ + Nicotinamide adenine dinucleotide - reduced + Urate in the cytosol. Xanthine dehydrogenase (EC 1.17.1.4), encoded by WP_017568834.1 or WP_017571992.1.
- Guanine + 5-Phospho-alpha-D-ribose 1-diphosphate -> GMP + Diphosphate in the cytosol. Guanine phosphoribosyltransferase (EC 2.4.2.8), encoded by WP_017572013.1.
- ATP + GMP <-> ADP + GDP in the cytosol. Guanylate kinase (GMP:ATP) (EC 2.7.4.8), encoded by WP_017569062.1 or WP_017573420.1.
- GMP + H2O -> Guanosine + Phosphate in the cytosol. 5'-nucleotidase (GMP) (EC 3.1.3.5), encoded by WP_017568945.1.
- Inosine + Phosphate <-> Hypoxanthine + Alpha-D-Ribose 1-phosphate in the cytosol. Purine-nucleoside phosphorylase (Inosine) (EC 2.4.2.15), encoded by WP_017572268.1.
- Hypoxanthine + 5-Phospho-alpha-D-ribose 1-diphosphate -> IMP + Diphosphate in the cytosol. Hypoxanthine phosphoribosyltransferase (Hypoxanthine) (EC 2.4.2.8), encoded by WP_040684348.1.
- 5-Phospho-alpha-D-ribose 1-diphosphate + Uracil -> Diphosphate + UMP in the cytosol. Uracil phosphoribosyltransferase (EC 2.4.2.9), encoded by WP_017570283.1 or WP_017573409.1.
- H2O + UMP -> Phosphate + Uridine in the cytosol. 5'-nucleotidase (UMP) (EC 3.1.3.5), encoded by WP_017568945.1 or WP_017570979.1.
- ATP + Uridine -> ADP + H+ + UMP in the cytosol. Uridine kinase  ATPUridine (EC 2.7.1.48), encoded by WP_017568807.1.
- ATP + UMP <-> ADP + UDP in the cytosol. UMP kinase (EC 2.7.4.4), encoded by WP_017572758.1 or WP_026122498.1.
- GTP + Uridine -> GDP + H+ + UMP in the cytosol. Uridine kinase (GTP:Uridine) (EC 2.7.1.48), encoded by WP_017568807.1.
- ATP + CMP <-> ADP + CDP in the cytosol. Cytidylate kinase (CMP) (EC 2.7.4.25), encoded by WP_017572758.1.
- ATP + CDP <-> ADP + CTP in the cytosol. Nucleoside-diphosphate kinase (ATP:CDP) (EC 2.7.4.6), encoded by WP_017573966.1.
- CTP + H2O -> CDP + H+ + Phosphate in the cytosol. Nucleoside-triphosphatase (CTP) (EC 3.6.1.5), encoded by WP_017570924.1.
- CDP + Reduced thioredoxin -> DCDP + H2O + Oxidized thioredoxin in the cytosol. Ribonucleoside-diphosphate reductase (CDP) (EC 1.17.4.1), encoded by WP_017571819.1 or WP_017572347.1 or (WP_017571042.1 and WP_017571043.1).
- ATP + DCMP <-> ADP + DCDP in the cytosol. Cytidylate kinase (dCMP) (EC 2.7.4.25), encoded by WP_017572758.1.
- ATP + DCDP <-> ADP + DCTP in the cytosol. Nucleoside-diphosphate kinase (ATP:dCDP) (EC 2.7.4.6), encoded by WP_017573966.1.
- DCTP + H+ + H2O -> DUTP + Ammonium in the cytosol. DCTP deaminase (EC 3.5.4.13), encoded by WP_017571106.1.
- DUTP + H2O -> DUMP + H+ + Diphosphate in the cytosol. DUTP diphosphatase (EC 3.6.1.23), encoded by WP_017569103.1 or WP_017572622.1.
- DUMP + H2O -> Deoxyuridine + Phosphate in the cytosol. 5'-nucleotidase (dUMP) (EC 3.1.3.89), encoded by WP_017568945.1 or WP_017570979.1.
- ATP + Deoxyuridine -> ADP + DUMP + H+ in the cytosol. Deoxyuridine kinase (ATP:Deoxyuridine) (EC 2.7.1.21), encoded by WP_017571790.1.
- DUMP + 5,10-Methylenetetrahydrofolate -> 7,8-Dihydrofolate + DTMP in the cytosol. Thymidylate synthase (EC 2.1.1.45), encoded by WP_017569729.1 or WP_017570438.1.
- ATP + DTMP <-> ADP + DTDP in the cytosol. DTMP kinase (EC 2.7.4.9), encoded by WP_017569353.1.
- ATP + DTDP <-> ADP + DTTP in the cytosol. Nucleoside-diphosphate kinase (ATP:dTDP) (EC 2.7.4.6), encoded by WP_017573966.1.
- DTTP + H2O -> DTMP + H+ + Diphosphate in the cytosol. Nucleoside triphosphate pyrophosphorylase (dttp) (EC 3.6.1.19), encoded by WP_017569103.1 or WP_017571873.1.
- DTMP + H2O -> Phosphate + Thymidine in the cytosol. 5'-nucleotidase (dTMP) (EC 3.1.3.89), encoded by WP_017568945.1 or WP_017570979.1.
- ATP + Thymidine -> ADP + DTMP + H+ in the cytosol. Thymidine kinase (ATP:thymidine) (EC 2.7.1.21), encoded by WP_017571790.1.
- ATP + DUMP <-> ADP + DUDP in the cytosol. Uridylate kinase (dUMP) (EC 2.7.4.9), encoded by WP_017569353.1.
- ATP + DUDP <-> ADP + DUTP in the cytosol. Nucleoside-diphosphate kinase (ATP:dUDP) (EC 2.7.4.6), encoded by WP_017573966.1.
- DCTP + H2O -> DCMP + H+ + Diphosphate in the cytosol. Nucleoside triphosphate pyrophosphorylase (dctp) (EC 3.6.1.65), encoded by WP_017569103.1 or WP_017570231.1 or WP_017570870.1 or WP_017571873.1 or WP_026122931.1.
- DCMP + H2O -> Deoxycytidine + Phosphate in the cytosol. 5'-nucleotidase (dCMP) (EC 3.1.3.89), encoded by WP_017568945.1.
- Deoxycytidine + H+ + H2O -> Deoxyuridine + Ammonium in the cytosol. Deoxycytidine deaminase (EC 3.5.4.5), no gene assigned.
- CTP + H2O -> CMP + H+ + Diphosphate in the cytosol. Nucleoside triphosphate pyrophosphorylase (ctp) (EC 3.6.1.8), encoded by WP_017570231.1 or WP_017570870.1 or WP_017571873.1 or WP_026122931.1.
- CTP + Flavodoxin (reduced) - obsolete -> DCTP + H2O + Flavodoxin (oxidized) - obsolete in the cytosol. Ribonucleoside-triphosphate reductase (CTP) (flavodoxin), no gene assigned.
- 2 GTP -> 2 Diphosphate + Cyclic diguanosine monophosphate in the cytosol. Diguanylate cyclase, encoded by WP_017568761.1 or WP_017568827.1 or WP_017569377.1 or WP_017570588.1 or WP_017570862.1 or WP_017571227.1 or WP_017573305.1.
- GTP + 2 H2O -> GMP + 2 H+ + 2 Phosphate in the cytosol. GTP diphosphohydrolase (EC 3.6.1.5), encoded by WP_017572012.1.
- GTP + H+ + H2O -> Ammonium + XTP in the cytosol. GTP amine hydrolysis (spontaneous), spontaneous (no gene).
- H2O + XTP -> H+ + Diphosphate + Xanthosine 5'-phosphate in the cytosol. Nucleoside triphosphate pyrophosphorylase (xtp) (EC 3.6.1.66), encoded by WP_017570802.1.
- H2O + Xanthosine 5'-phosphate -> Phosphate + Xanthosine in the cytosol. 5'-nucleotidase (XMP) (EC 3.1.3.5), encoded by WP_017568945.1.
- H2O + Xanthosine -> D-Ribose + Xanthine in the cytosol. Xanthosine hydrolase (EC 3.2.2.1), encoded by WP_017572179.1 or WP_017573164.1 or WP_083922122.1.
- GTP -> 3',5'-Cyclic GMP + Diphosphate in the cytosol. Guanylate cyclase (EC 4.6.1.2), encoded by WP_017573211.1.
- 3',5'-Cyclic GMP + H2O -> GMP + H+ in the cytosol. 3',5'-cyclic-nucleotide phosphodiesterase (EC 3.1.4.35), encoded by WP_017568920.1.
- H2O + 5-Phosphoguanylyl(3->5)guanosine -> 2 GMP + H+ in the cytosol. Linear diguanylate phosphodiesterase, no gene assigned.
- ATP + GDP <-> ADP + GTP in the cytosol. Nucleoside-diphosphate kinase (ATP:GDP) (EC 2.7.4.6), encoded by WP_017573966.1.
- ATP + UDP <-> ADP + UTP in the cytosol. Nucleoside-diphosphate kinase (ATP:UDP) (EC 2.7.4.6), encoded by WP_017573966.1.
- H2O + UTP -> H+ + Diphosphate + UMP in the cytosol. Nucleoside triphosphate pyrophosphorylase (utp) (EC 3.6.1.8), encoded by WP_017571873.1.
- ATP + H+ + Nicotinate D-ribonucleotide <-> Deamino-NAD+ + Diphosphate in the cytosol. Nicotinate-nucleotide adenylyltransferase (EC 2.7.7.18), encoded by WP_017572018.1 or WP_017572387.1.
- CMP + H2O -> Cytidine + Phosphate in the cytosol. 5'-nucleotidase (CMP) (EC 3.1.3.91), encoded by WP_017568945.1.
- Cytidine + H+ + H2O -> Ammonium + Uridine in the cytosol. Cytidine deaminase (EC 3.5.4.5), encoded by WP_017572280.1.
- ATP + Cytidine -> ADP + CMP + H+ in the cytosol. ATP:cytidine 5'-phosphotransferase (EC 2.7.1.48), encoded by WP_017568807.1.
- Cytidine + GTP -> CMP + GDP + H+ in the cytosol. Cytidine kinase (GTP) (EC 2.7.1.48), encoded by WP_017568807.1.
- AMP + H2O -> Adenosine + Phosphate in the cytosol. 5'-nucleotidase (AMP) (EC 3.1.3.5), encoded by WP_017568945.1.
- Adenosine + H+ + H2O -> Inosine + Ammonium in the cytosol. Adenosine deaminase (EC 3.5.4.4), encoded by WP_017569084.1 or WP_017571331.1 or WP_026122955.1.
- H2O + Inosine -> Hypoxanthine + D-Ribose in the cytosol. Inosine hydrolase (EC 3.2.2.8), encoded by WP_017572179.1 or WP_017573164.1 or WP_083922122.1.
- Adenosine + ATP -> ADP + AMP + H+ in the cytosol. Adenosine kinase (EC 2.7.1.74), encoded by WP_017573532.1 or WP_026122948.1.
- GTP + H2O -> GDP + H+ + Phosphate in the cytosol. Nucleoside-triphosphatase (GTP) (EC 3.6.5.6), encoded by WP_017570924.1.
- GTP + H2O -> GMP + H+ + Diphosphate in the cytosol. Nucleoside triphosphate pyrophosphorylase (gtp) (EC 3.6.1.8), encoded by WP_017571873.1 or WP_017573249.1 or WP_026122377.1.
- ATP + H2O -> AMP + H+ + Diphosphate in the cytosol. Nucleoside triphosphate pyrophosphorylase (atp) (EC 3.6.1.8), encoded by WP_017571873.1.
- GTP + H2O -> Guanosine + Inorganic triphosphate in the cytosol. Nucleoside triphosphate tripolyhydrolase, encoded by WP_017573991.1.
- ADP + Reduced thioredoxin -> DADP + H2O + Oxidized thioredoxin in the cytosol. Ribonucleoside-diphosphate reductase (ADP) (EC 1.17.4.1), encoded by WP_017571819.1 or WP_017572347.1 or (WP_017571042.1 and WP_017571043.1).
- ATP + DAMP <-> ADP + DADP in the cytosol. Deoxyadenylate kinase (EC 2.7.4.3), encoded by WP_017570265.1 or WP_026122948.1.
- ATP + DADP <-> ADP + DATP in the cytosol. Nucleoside-diphosphate kinase (ATP:dADP) (EC 2.7.4.6), encoded by WP_017573966.1.
- DATP + H2O -> DAMP + H+ + Diphosphate in the cytosol. Nucleoside triphosphate pyrophosphorylase (datp) (EC 3.6.1.19), encoded by WP_017571873.1.
- DAMP + H2O -> Deoxyadenosine + Phosphate in the cytosol. 5'-nucleotidase (dAMP) (EC 3.1.3.89), encoded by WP_017568945.1.
- Deoxyadenosine + H+ + H2O -> Deoxyinosine + Ammonium in the cytosol. Deoxyadenosine deaminase (EC 3.5.4.4), encoded by WP_017569084.1 or WP_026122955.1.
- GDP + Reduced thioredoxin -> DGDP + H2O + Oxidized thioredoxin in the cytosol. Ribonucleoside-diphosphate reductase (GDP) (EC 1.17.4.1), encoded by WP_017571819.1 or WP_017572347.1 or (WP_017571042.1 and WP_017571043.1).
- ATP + DGMP <-> ADP + DGDP in the cytosol. Deoxyguanylate kinase (dGMP:ATP) (EC 2.7.4.8), encoded by WP_017569062.1 or WP_017573420.1.
- ATP + DGDP <-> ADP + DGTP in the cytosol. Nucleoside-diphosphate kinase (ATP:dGDP) (EC 2.7.4.6), encoded by WP_017573966.1.
- DGTP + H2O -> DGMP + H+ + Diphosphate in the cytosol. Nucleoside triphosphate pyrophosphorylase (dgtp) (EC 3.6.1.19), encoded by WP_017571873.1 or WP_017573249.1 or WP_026122377.1.
- DGMP + H2O -> Deoxyguanosine + Phosphate in the cytosol. 5'-nucleotidase (dGMP) (EC 3.1.3.89), encoded by WP_017568945.1.
- DGTP + H2O -> Deoxyguanosine + Inorganic triphosphate in the cytosol. Nucleoside triphosphate tripolyhydrolase (EC 3.1.5.1), encoded by WP_017573991.1.
- Reduced thioredoxin + UDP -> DUDP + H2O + Oxidized thioredoxin in the cytosol. Ribonucleoside-diphosphate reductase (UDP) (EC 1.17.4.1), encoded by WP_017571819.1 or WP_017572347.1 or (WP_017571042.1 and WP_017571043.1).

Genes: WP_017568945.1, WP_017569084.1, WP_017571331.1, WP_026122955.1, WP_026122948.1, WP_017570545.1, WP_017573211.1, WP_026123071.1, WP_017573532.1, WP_017569460.1, WP_017570870.1, WP_017571166.1, WP_017571590.1, WP_017572748.1, WP_083922412.1, WP_017572013.1, WP_017569040.1, WP_026122604.1, WP_083922114.1, WP_017570286.1, WP_026122478.1, WP_017572280.1, WP_017568807.1, WP_017572758.1, WP_017570265.1, WP_017571106.1, WP_017569062.1, WP_017573420.1, WP_017568761.1, WP_017568827.1, WP_017569377.1, WP_017570588.1, WP_017570862.1, WP_017571227.1, WP_017573305.1, WP_017569353.1, WP_017571790.1, WP_017569103.1, WP_017572622.1, WP_017572012.1, WP_017569622.1, WP_017568834.1, WP_017571992.1, WP_040684348.1, WP_017572179.1, WP_017573164.1, WP_083922122.1, WP_017573966.1, WP_017572018.1, WP_017572387.1, WP_017570979.1, WP_017570924.1, WP_017571873.1, WP_017573249.1, WP_026122377.1, WP_017570802.1, WP_017570231.1, WP_026122931.1, WP_017573991.1, WP_017568920.1, WP_017572268.1, WP_017571819.1, WP_017572347.1, WP_017571042.1, WP_017571043.1, WP_017572281.1, WP_017569729.1, WP_017570438.1, WP_026122498.1, WP_017570283.1, WP_017573409.1